Peptidoglycan biosynthesis in unclassified Ruminococcus (metagenomic species pangenome msp_1833)
Subsystem of Gut microbiome atlas model msp_1833, a genome-scale metabolic model of unclassified Ruminococcus (metagenomic species pangenome msp_1833). It holds 10 reactions.
The model file names no subsystems; reactions are grouped by the subsystem or pathway that their identifiers have in BiGG, VMH, KEGG or MetaCyc, so a group may be only a fragment of its pathway.

reaction | equation | compartment | EC | gene rule | PMID
UDP-N-acetylmuramoyl-L-alanyl-D-glutamyl-L-lysine:alanyl-D-alanine | ATP + Ala-Ala + UDP-N-acetylmuramoyl-L-alanyl-D-glutamyl-L-lysine -> ADP + Phosphate + H+ + UDP-N-acetylmuramoyl-L-alanyl-D-glutamyl-L-lysyl-D-alanyl-D-alanine | cytosol | 6.3.2.10 | - | -
UDP-N-acetylmuramoyl-L-alanyl-D-glutamyl-L-lysine:alanyl-D-alanine | ATP + Ala-Ala + UDP-N-acetylmuramoyl-L-alanyl-gamma-D-glutamyl-L-lysine -> ADP + Phosphate + H+ + UDPMurAc(oyl-L-Ala-D-gamma-Glu-L-Lys-D-Ala-D-Ala) | cytosol | 6.3.2.10 | - | -
UDPMurAc(oyl-L-Ala-D-gamma-Glu-L-Lys-D-Ala-D-Ala):undecaprenyl- | Undecaprenylphosphate + UDPMurAc(oyl-L-Ala-D-gamma-Glu-L-Lys-D-Ala-D-Ala) <-> UMP + MurAc(oyl-L-Ala-D-gamma-Glu-L-Lys-D-Ala-D-Ala)-diphospho- undecaprenol | cytosol | 2.7.8.13 | - | -
UDPMurAc(oyl-L-Ala-D-gamma-Glu-L-Lys-D-Ala-D-Ala):undecaprenyl- | Undecaprenylphosphate + UDP-N-acetylmuramoyl-L-alanyl-D-glutamyl-6-carboxy-L-lysyl-D-alanyl- D-alanine <-> UMP + Undecaprenyl-diphospho-N-acetylmuramoyl-L-alanyl-D-glutamyl-meso-2-6-diaminopimeloyl-D-alanyl-D-alanine | cytosol | 2.7.8.13 | - | -
UDP-N-acetylglucosamine-N-acetylmuramyl-(pentapeptide)pyrophosphoryl-undecaprenol N-acetylglucosamine transferase | UDP-N-acetylglucosamine + Undecaprenyl-diphospho-N-acetylmuramoyl-L-alanyl-D-glutamyl-meso-2-6-diaminopimeloyl-D-alanyl-D-alanine <-> UDP + Undecaprenyl-diphospho-N-acetylmuramoyl--N-acetylglucosamine-L-ala-D-glu-meso-2-6-diaminopimeloyl-D-ala-D-ala | cytosol | 2.4.1.227 | - | -
UDP-N-acetylglucosamine-N-acetylmuramyl-(pentapeptide)pyrophosphoryl-undecaprenol N-acetylglucosamine transferase | UDP-N-acetylglucosamine + MurAc(oyl-L-Ala-D-gamma-Glu-L-Lys-D-Ala-D-Ala)-diphospho- undecaprenol <-> UDP + Undecaprenyl-diphospho-N-acetylmuramoyl-(N-acetylglucosamine)-L-alanyl-gamma-D-glutamyl-L-lysyl-D-alanyl-D-alanine | cytosol | 2.4.1.227 | - | -
Undecaprenyl-diphospho-N-acetylmuramoyl-(N-acetylglucosamine)- | ATP + NH3 + Undecaprenyl-diphospho-N-acetylmuramoyl-(N-acetylglucosamine)-L-alanyl-gamma-D-glutamyl-L-lysyl-D-alanyl-D-alanine -> ADP + Phosphate + H+ + Undecaprenyl-diphospho-N-acetylmuramoyl-(N-acetylglucosamine)-L-alanyl-D-isoglutaminyl-L-lysyl-D-alanyl-D-alanine | cytosol | 6.3.1.2 | - | -
glycyl-tRNA:undecaprenyl-diphospho-N-acetylmuramoyl-(N-acetylglucosamine)-L-alanyl-D-isoglutaminyl-L-lysyl-D-alanyl-D-alanine N6-glycyltransferase | Undecaprenyl-diphospho-N-acetylmuramoyl-(N-acetylglucosamine)-L-alanyl-D-isoglutaminyl-L-lysyl-D-alanyl-D-alanine + Glycyl-tRNA(Gly) <-> tRNA(Gly) + Und-PP-MurNAc-(GlcNAc)-L-Ala-D-isoglutaminyl-L-Lys-(Gly)-D-Ala-D-Ala | cytosol | 2.3.2.- | - | -
ATP:undecaprenol phosphotransferase | ATP + Undecaprenol -> ADP + Undecaprenylphosphate | cytosol | 2.7.1.66 | - | -
Undecaprenyl-diphosphate phosphohydrolase | H2O + Bactoprenyl diphosphate -> Phosphate + H+ + Undecaprenylphosphate | cytosol | 3.6.1.27 | - | -